phytochelatins biosynthesis

Organism: Cannabis sativa Purple Kush
Source: Csativa_pkCyc enzyme list, placed on PMN pathways by enzyme name (computationally predicted pathway/genome database)

Reactions in order:
1. a phytochelatin + glutathione => a phytochelatin + glycine (EC 2.3.2.15; 2.3.2.15-RXN)
   enzyme: phytochelatin synthase, encoded by PK24516.1, PK01466.1, PK10134.1, PK16596.1, PK07615.1

Genes (5): PK24516.1, PK01466.1, PK10134.1, PK16596.1, PK07615.1

Identifier: PWY-6745
Synonyms: biosynthesis of heavy metal-binding ligands
Pathway class: Detoxification
Evidence in the reference record: computational

Summary (from the reference record of this pathway):
Phytochelatins are oligomers of glutathione that function as metal chelators and are vital for heavy metal detoxification by organisms [PMID 19224399]. They are widely distributed among living organisms including fungi, algae, nematodes and higher plants. Phytochelatins are formed by the action of the enzyme phytochelatin synthase [PMID 21369921]. The enzyme mechanism has been studied in detail and it appears that the substrate is glutathione molecules with blocked thiol groups. Increase in the amount of heavy metals leads to glutathione being blocked, which in turn results in increased phytochelatin synthase activity in the cells [PMID 19067014, 19017114]. In higher plants the phytochelatins are transported to the vacuoles for the sequestering of metal ions away from proteins in the cytosol.
